Nucleotide excision repair - Paraburkholderia sprentiae
KEGG pathway pspw03420
Organism: Paraburkholderia sprentiae (Prokaryotes > Bacteria > Betaproteobacteria > Paraburkholderia)
Derived from the reference map by orthology, which does not show that the pathway is active here.
Class: Genetic Information Processing > Replication and repair

Nucleotide excision repair (NER) is a mechanism to recognize and repair bulky DNA damage caused by compounds, environmental carcinogens, and exposure to UV-light. In humans hereditary defects in the NER pathway are linked to at least three diseases: xeroderma pigmentosum (XP), Cockayne syndrome (CS), and trichothiodystrophy (TTD). The repair of damaged DNA involves at least 30 polypeptides within two different sub-pathways of NER known as transcription-coupled repair (TCR-NER) and global genome repair (GGR-NER). TCR refers to the expedited repair of lesions located in the actively transcribed strand of genes by RNA polymerase II (RNAP II). In GGR-NER the first step of damage recognition involves XPC-hHR23B complex together with XPE complex (in prokaryotes, uvrAB complex). The following steps of GGR-NER and TCR-NER are similar.

## Genes
  mfd (BJG93_05640): transcription-repair coupling factor [K03723; EC 5.6.2.4]
  uvrA (BJG93_10940): excinuclease ABC subunit UvrA [K03701]
  uvrA (BJG93_07415): excinuclease ABC subunit UvrA [K03701]
  uvrB (BJG93_07605): excinuclease ABC subunit UvrB [K03702]
  uvrC (BJG93_01730): excinuclease ABC subunit UvrC [K03703]
  BJG93_01475: ATP-dependent helicase [K03657; EC 5.6.2.4]
  BJG93_02155: UvrD-helicase domain-containing protein [K03657; EC 5.6.2.4]
  polA (BJG93_20740): DNA polymerase I [K02335; EC 2.7.7.7]
  ligA (BJG93_03555): NAD-dependent DNA ligase LigA [K01972; EC 6.5.1.2]
  BJG93_26135: ATP-dependent DNA helicase [K10844; EC 5.6.2.3]
